MapMan bin: Solute transport > carrier-mediated transport > MFS superfamily > SP family > hexose transporter (VGT)
Species: Lotus japonicus
Database: MapMan bin assignment (PLAZA 5.0)
Identifier: 24.2.2.1.2
Parent bin: Solute transport > carrier-mediated transport > MFS superfamily > SP family

Genes assigned to this bin (2):
- Lj3g0009224
- Lj3g0004058
